L-arabinose degradation via L-ribulose in Tatumella morbirosei

Class: Carbohydrate degradation. Proteins placed by automatic annotation (unreviewed entries).

Sub-pathway: D-xylulose 5-phosphate from L-arabinose (bacterial route)
Step 1 of 3: L-arabinose isomerase (EC 5.3.1.4). Genes: araA (HA49_20660, A0A095T0S2)
  beta-L-arabinopyranose = L-ribulose [RHEA:14821]
Step 2 of 3: ribulokinase (EC 2.7.1.16). Genes: araB (HA49_20655, A0A095T076)
  D-ribulose + ATP = D-ribulose 5-phosphate + ADP + H(+) [RHEA:17601]
  L-ribulose + ATP = L-ribulose 5-phosphate + ADP + H(+) [RHEA:22072]
